Purine metabolism in Pyrobaculum arsenaticum (strain DSM 13514 / JCM 11321)
Subsystem of Path2Models BMID000000141621, a genome-scale metabolic model of Pyrobaculum arsenaticum (strain DSM 13514 / JCM 11321). It holds 61 reactions and 99 genes.
The model assigns no subsystems; reactions are grouped by the KEGG pathway of their KEGG reaction, so a group may be only a fragment of its pathway. Arrows are two-way because the pipeline did not curate directions.

1. ATP:pyruvate 2-O-phosphotransferase, EC 2.7.1.40
   pyruvate + ATP <-> H(+) + ADP + phosphoenolpyruvate  (intracellular)
   Genes: pyk or PARS_RS03300 or PARS_RS02590 or ppsA or MetaCyc_GHGQ_63_MONOMER
   KEGG R00200

2. GTP:pyruvate 2-O-phosphotransferase, EC 2.7.1.40
   H(+) + pyruvate + GTP <-> H(+) + GDP(2-) + phosphoenolpyruvate  (intracellular)
   Genes: pyk or PARS_RS03300
   KEGG R00430

3. 2'-Deoxyguanosine 5'-diphosphate:oxidized-thioredoxin 2'-oxidoreductase, EC 1.17.4.1
   thioredoxin + GDP(2-) <-> thioredoxin disulfide + H2O + dGDP  (intracellular)
   Genes: PARS_RS08430
   KEGG R02019

4. ATP:dGDP phosphotransferase, EC 2.7.4.6
   H(+) + ATP + dGDP <-> dGTP(3-) + ADP  (intracellular)
   Genes: PARS_RS03300 or pyk or MetaCyc_GHGQ_657_MONOMER
   KEGG R01857

5. Deoxyguanosine 5'-triphosphate:DNA deoxynucleotidyltransferase (DNA-directed), EC 2.7.7.7
   diphosphate(3-) + DNA <-> dGTP(3-) + DNA  (intracellular)
   Genes: PARS_RS04040 or PARS_RS09510 or PARS_RS09695
   KEGG R00376

6. 2'-Deoxyguanosine 5'-triphosphate diphosphohydrolase, EC 3.5.4.25, 3.6.1.-, 3.6.1.19, 3.6.1.23, 3.6.1.55, 3.6.1.56
   H2O + dGTP(3-) <-> H(+) + diphosphate(3-) + dGMP(2-)  (intracellular)
   Genes: PARS_RS07900
   KEGG R01855

7. 2'-Deoxyguanosine 5'-monophosphate phosphohydrolase, EC 3.1.3.2, 3.1.3.31, 3.1.3.5, 3.1.3.6, 3.6.1.11
   H2O + dGMP(2-) <-> 2'-deoxyguanosine + phosphate  (intracellular)
   Genes: surE or surE
   KEGG R01968

8. ATP:deoxyguanosine 5'-phosphotransferase, EC 2.7.1.113, 2.7.1.74
   H(+) + dGMP(2-) + ADP <-> ATP + 2'-deoxyguanosine  (intracellular)
   Genes: surE or surE
   KEGG R01967

9. 5-phosphoribosylamine:diphosphate phospho-alpha-D-ribosyltransferase (glutamate-amidating), EC 2.4.2.14
   H2O + L-glutamine zwitterion + 5-phosphoribosyl diphosphate <-> diphosphate(3-) + 5-phosphonato-D-ribosylaminium(1-) + L-glutamate  (intracellular)
   Genes: PARS_RS11040 or PARS_RS11105 or MetaCyc_GHGQ_2212_MONOMER or MetaCyc_GHGQ_2225_MONOMER
   KEGG R01072

10. Xanthosine-5'-phosphate:L-glutamine amido-ligase (AMP-forming), EC 6.3.4.1, 6.3.5.2
   H2O + 5'-xanthylate(2-) + ATP + L-glutamine zwitterion <-> 2 H(+) + diphosphate(3-) + GMP(3-) + AMP + L-glutamate  (intracellular)
   Genes: guaA or MetaCyc_GHGQ_228_MONOMER or MetaCyc_GHGQ_1796_MONOMER
   KEGG R01231

11. 5'-Phosphoribosylformylglycinamide:L-glutamine amido-ligase (ADP-forming), EC 6.3.5.3
   H2O + ATP + L-glutamine zwitterion + N(2)-formyl-N(1)-(5-phospho-D-ribosyl)glycinamide(2-) <-> H(+) + 2-(Formamido)-N1-(5-prime-phosphoribosyl)acetamidine + ADP + L-glutamate + phosphate  (intracellular)
   Genes: purL or purQ or MetaCyc_GHGQ_2213_MONOMER or MetaCyc_GHGQ_2217_MONOMER
   KEGG R04463

12. 2-(Formamido)-N1-(5-phosphoribosyl)acetamidine cyclo-ligase (ADP-forming), EC 6.3.3.1
   H(+) + ATP + 2-(Formamido)-N1-(5-prime-phosphoribosyl)acetamidine <-> H(+) + 5-amino-1-(5-phosphonato-D-ribosyl)imidazol-3-ium + ADP + phosphate  (intracellular)
   Genes: PARS_RS11110 or MetaCyc_GHGQ_2226_MONOMER
   KEGG R04208

13. 5-amino-1-(5-phospho-D-ribosyl)imidazole:carbon-dioxide ligase (ADP-forming), EC 6.3.4.18
   2 H(+) + 5-carboxylatoamino-1-(5-O-phosphonato-D-ribosyl)imidazole(3-) + ADP + phosphate <-> ATP + 5-amino-1-(5-phosphonato-D-ribosyl)imidazol-3-ium + bicarbonate  (intracellular)
   Genes: PARS_RS11030
   KEGG R07404

14. 1-(5-phospho-D-ribosyl)-5-amino-4-imidazolecarboxylate carboxy-lyase, EC 4.1.1.21
   2 H(+) + 5-amino-1-(5-phosphonato-D-ribosyl)imidazole-4-carboxylate <-> CO(2) + 5-amino-1-(5-phosphonato-D-ribosyl)imidazol-3-ium  (intracellular)
   Genes: MetaCyc_GHGQ_2209_MONOMER or MetaCyc_GHGQ_2210_MONOMER
   KEGG R04209

15. ATP:carbamate phosphotransferase, EC 2.7.2.2
   2 H(+) + carbamoyl phosphate(2-) + ADP <-> CO(2) + NH4(+) + ATP  (intracellular)
   Genes: arcC or MetaCyc_GHGQ_663_MONOMER
   KEGG R00150

16. Xanthosine-5'-phosphate:ammonia ligase (AMP-forming), EC 6.3.4.1, 6.3.5.2
   2 H(+) + diphosphate(3-) + GMP(3-) + AMP <-> NH4(+) + 5'-xanthylate(2-) + ATP  (intracellular)
   Genes: guaA
   KEGG R01230

17. Xanthosine 5'-phosphate phosphohydrolase, EC 3.1.3.5
   H2O + 5'-xanthylate(2-) <-> xanthosine + phosphate  (intracellular)
   Genes: surE or surE
   KEGG R02719

18. XTP pyrophosphohydrolase, EC 3.6.1.-, 3.6.1.19
   H(+) + diphosphate(3-) + 5'-xanthylate(2-) <-> XTP(3-) + H2O  (intracellular)
   Genes: PARS_RS07900
   KEGG R02720

19. Guanosine 5'-monophosphate phosphohydrolase, EC 3.1.3.1, 3.1.3.2, 3.1.3.25, 3.1.3.31, 3.1.3.5, 3.1.3.6, 3.6.1.11
   guanosine + phosphate <-> GMP(3-) + H2O  (intracellular)
   Genes: surE or surE
   KEGG R01227

20. GTP diphosphohydrolase (diphosphate-forming), EC 3.5.4.25, 3.6.1.19, 3.6.1.55, 3.6.1.8, 3.6.1.9
   H2O + GTP <-> H(+) + diphosphate(3-) + GMP(3-)  (intracellular)
   Genes: PARS_RS07900
   KEGG R00426

21. GMP:diphosphate 5-phospho-alpha-D-ribosyltransferase, EC 2.4.2.22, 2.4.2.7, 2.4.2.8
   guanine + 5-phosphoribosyl diphosphate <-> diphosphate(3-) + GMP(3-)  (intracellular)
   Genes: PARS_RS10675
   KEGG R01229

22. ATP diphosphate-lyase (cyclizing; 3',5'-cyclic-AMP-forming), EC 4.6.1.1
   ATP <-> diphosphate(3-) + 3',5'-cyclic AMP(1-)  (intracellular)
   Genes: cyaB or MetaCyc_GHGQ_75_MONOMER
   KEGG R00089

23. ATP:polynucleotide adenylyltransferase, EC 2.7.7.19, 2.7.7.48, 2.7.7.6
   ATP + A 3'-phosphopolynucleotide <-> diphosphate(3-) + A 3'-phosphopolynucleotide  (intracellular)
   Genes: PARS_RS08610 or PARS_RS08830 or PARS_RS09220 or PARS_RS10405 or spt4 or PARS_RS11315 or PARS_RS11755 or PARS_RS11760 or rpoA1 or rpoA2 or PARS_RS11790 or PARS_RS11810 or PARS_RS09040 or PARS_RS09330
   KEGG R00435

24. GTP:RNA guanylyltransferase (DNA-directed), EC 2.7.7.48, 2.7.7.6
   A 3'-phosphopolynucleotide + GTP <-> diphosphate(3-) + A 3'-phosphopolynucleotide  (intracellular)
   Genes: PARS_RS08610 or PARS_RS08830 or PARS_RS09220 or PARS_RS10405 or spt4 or PARS_RS11315 or PARS_RS11755 or PARS_RS11760 or rpoA1 or rpoA2 or PARS_RS11790 or PARS_RS11810 or PARS_RS09040 or PARS_RS09330
   KEGG R00441

25. Deoxyadenosine 5'-triphosphate:DNA deoxynucleotidyltransferase (DNA-directed), EC 2.7.7.7
   diphosphate(3-) + DNA <-> dATP + DNA  (intracellular)
   Genes: PARS_RS04040 or PARS_RS09510 or PARS_RS09695
   KEGG R00375

26. ATP:dADP phosphotransferase, EC 2.7.4.6
   ATP + dADP <-> dATP + ADP  (intracellular)
   Genes: PARS_RS03300 or pyk or MetaCyc_GHGQ_657_MONOMER
   KEGG R01137

27. dATP:pyruvate 2-O-phosphotransferase, EC 2.7.1.40
   pyruvate + dATP <-> H(+) + dADP + phosphoenolpyruvate  (intracellular)
   Genes: pyk or PARS_RS03300
   KEGG R01138

28. 2'-Deoxyadenosine 5'-diphosphate:oxidized-thioredoxin 2'-oxidoreductase, EC 1.17.4.1
   thioredoxin + ADP <-> thioredoxin disulfide + H2O + dADP  (intracellular)
   Genes: PARS_RS08430 or MetaCyc_GHGQ_1690_MONOMER
   KEGG R02017

29. ATP:dAMP phosphotransferase, EC 2.7.4.11, 2.7.4.3
   dADP + ADP <-> ATP + dAMP  (intracellular)
   Genes: PARS_RS06700 or PARS_RS09240
   KEGG R01547

30. 2'-Deoxyadenosine 5'-monophosphate phosphohydrolase, EC 3.1.3.5
   H2O + dAMP <-> 2'-deoxyadenosine + phosphate  (intracellular)
   Genes: surE or surE
   KEGG R02088

31. ATP:deoxyadenosine 5'-phosphotransferase, EC 2.7.1.74, 2.7.1.76
   H(+) + dAMP + ADP <-> ATP + 2'-deoxyadenosine  (intracellular)
   Genes: surE or surE
   KEGG R02089

32. dGTP:pyruvate 2-O-phosphotransferase, EC 2.7.1.40
   pyruvate + dGTP(3-) <-> H(+) + dGDP + phosphoenolpyruvate  (intracellular)
   Genes: pyk or PARS_RS03300
   KEGG R01858

33. AMP:diphosphate phospho-D-ribosyltransferase, EC 2.4.2.7, 2.4.2.8
   adenine + 5-phosphoribosyl diphosphate <-> diphosphate(3-) + AMP  (intracellular)
   Genes: PARS_RS10675 or MetaCyc_GHGQ_2139_MONOMER
   KEGG R00190

34. ATP:sulfate adenylyltransferase, EC 2.7.7.4
   H(+) + ATP + sulfate <-> diphosphate(3-) + adenosine 5'-phosphosulfate  (intracellular)
   Genes: sat or MetaCyc_GHGQ_1253_MONOMER
   KEGG R00529

35. ATP:adenylylsulfate 3'-phosphotransferase, EC 2.7.1.25
   H(+) + 3'-phosphoadenosine-5'-phosphosulfate + ADP <-> adenosine 5'-phosphosulfate + ATP  (intracellular)
   Genes: cysC or MetaCyc_GHGQ_347_MONOMER
   KEGG R00509

36. Inosine 5'-triphosphate pyrophosphohydrolase, EC 3.6.1.-, 3.6.1.19, 3.6.1.8
   H2O + ITP(3-) <-> H(+) + diphosphate(3-) + IMP(2-)  (intracellular)
   Genes: PARS_RS07900
   KEGG R00720

37. IMP:L-aspartate ligase (GDP-forming), EC 6.3.4.4
   H(+) + IMP(2-) + L-aspartate(1-) + GTP <-> 2 H(+) + GDP(2-) + N(6)-(1,2-dicarboxylatoethyl)-AMP(4-) + phosphate  (intracellular)
   Genes: PARS_RS00825 or MetaCyc_GHGQ_163_MONOMER
   KEGG R01135

38. N6-(1,2-dicarboxyethyl)AMP AMP-lyase (fumarate-forming), EC 4.3.2.2
   AMP + fumarate(2-) <-> N(6)-(1,2-dicarboxylatoethyl)-AMP(4-)  (intracellular)
   Genes: purB or MetaCyc_GHGQ_162_MONOMER
   KEGG R01083

39. ATP:GDP phosphotransferase, EC 2.7.4.6, 2.7.4.8
   H(+) + GTP + ADP <-> ATP + GDP(2-)  (intracellular)
   Genes: PARS_RS03300 or pyk
   KEGG R00330

40. GTP phosphohydrolase, EC 3.6.1.15, 3.6.1.3, 3.6.1.5, 3.6.5.-, 3.6.5.1, 3.6.5.2, 3.6.5.3, 3.6.5.4, 3.6.5.5, 3.6.5.6, 3.6.5.n1
   H(+) + H2O + GTP <-> H(+) + GDP(2-) + phosphate  (intracellular)
   Genes: MetaCyc_GHGQ_1769_MONOMER or MetaCyc_GHGQ_1378_MONOMER
   KEGG R00335

41. Inosine 5'-monophosphate phosphohydrolase, EC 3.1.3.1, 3.1.3.31, 3.1.3.5
   inosine + phosphate <-> IMP(2-) + H2O  (intracellular)
   Genes: surE or surE
   KEGG R01126

42. 2'-Deoxyinosine-5'-triphosphate pyrophosphohydrolase, EC 3.6.1.-, 3.6.1.19
   dITP + H2O <-> H(+) + diphosphate(3-) + dIMP  (intracellular)
   Genes: PARS_RS07900
   KEGG R03531

43. GTP diphosphate-lyase (cyclizing; 3',5'-cyclic-GMP-forming), EC 4.6.1.1, 4.6.1.2
   diphosphate(3-) + 3',5'-cyclic GMP(1-) <-> GTP  (intracellular)
   Genes: cyaB
   KEGG R00434

44. 1-(5'-Phosphoribosyl)-5-amino-4-imidazolecarboxamide:pyrophosphate phosphoribosyltransferase, EC 2.4.2.7
   5-phosphoribosyl diphosphate + 5-amino-4-imidazolecarboxyamide <-> diphosphate(3-) + 5-amino-1-(5-phospho-D-ribosyl)imidazole-4-carboxamide(2-)  (intracellular)
   Genes: PARS_RS10675
   KEGG R04378

45. 1-(5'-Phosphoribosyl)-5-amino-4-(N-succinocarboxamide)-imidazole AMP-lyase, EC 4.3.2.2
   (2S)-2-[5-amino-1-(5-O-phosphonato-beta-D-ribosyl)imidazole-4-carboxamido]succinate <-> 5-amino-1-(5-phospho-D-ribosyl)imidazole-4-carboxamide(2-) + fumarate(2-)  (intracellular)
   Genes: purB or MetaCyc_GHGQ_162_MONOMER
   KEGG R04559

46. 5-formaminoimidazole-4-carboxamide-1-beta-D-ribofuranosyl 5'-monophosphate synthetase, EC 6.3.4.-
   ATP + 5-amino-1-(5-phospho-D-ribosyl)imidazole-4-carboxamide(2-) + formate <-> 5-formamido-1-(5-phospho-D-ribosyl)imidazole-4-carboxamide(2-) + ADP + phosphate  (intracellular)
   Genes: PARS_RS11465 or PARS_RS11480 or MetaCyc_GHGQ_2299_MONOMER or MetaCyc_GHGQ_2302_MONOMER
   KEGG R06975

47. 10-Formyltetrahydrofolate:5'-phosphoribosyl-5-amino-4-imidazolecarboxamide formyltransferase, EC 2.1.2.3
   10-formyltetrahydrofolate(2-) + 5-amino-1-(5-phospho-D-ribosyl)imidazole-4-carboxamide(2-) <-> 5-formamido-1-(5-phospho-D-ribosyl)imidazole-4-carboxamide(2-) + (6S)-5,6,7,8-tetrahydrofolate  (intracellular)
   Genes: PARS_RS11465 or PARS_RS11480 or purN
   KEGG R04560

48. 10-Formyltetrahydrofolate:5'-phosphoribosylglycinamide formyltransferase, EC 2.1.2.2
   H(+) + N(2)-formyl-N(1)-(5-phospho-D-ribosyl)glycinamide(2-) + (6S)-5,6,7,8-tetrahydrofolate <-> 10-formyltetrahydrofolate(2-) + N(1)-(5-phospho-D-ribosyl)glycinamide(1-)  (intracellular)
   Genes: purN
   KEGG R04325

49. 5-Phospho-D-ribosylamine:glycine ligase (ADP-forming), EC 6.3.4.13
   H(+) + N(1)-(5-phospho-D-ribosyl)glycinamide(1-) + ADP + phosphate <-> glycine + ATP + 5-phosphonato-D-ribosylaminium(1-)  (intracellular)
   Genes: purD or MetaCyc_GHGQ_2224_MONOMER
   KEGG R04144

50. ATP:D-ribose-5-phosphate diphosphotransferase, EC 2.7.6.1
   H(+) + AMP + 5-phosphoribosyl diphosphate <-> ATP + D-ribose 5-phosphate  (intracellular)
   Genes: PARS_RS06800 or MetaCyc_GHGQ_1363_MONOMER
   KEGG R01049

51. ADP-ribose ribophosphohydrolase, EC 3.6.1.-, 3.6.1.13, 3.6.1.21, 3.6.1.53
   H2O + ADP-D-ribose <-> 2 H(+) + AMP + D-ribose 5-phosphate  (intracellular)
   Genes: PARS_RS02630 or PARS_RS04200
   KEGG R01054

52. 1-(5-Phosphoribosyl)-5-amino-4-carboxyimidazole:L-aspartate ligase (ADP-forming), EC 6.3.2.6
   H(+) + (2S)-2-[5-amino-1-(5-O-phosphonato-beta-D-ribosyl)imidazole-4-carboxamido]succinate + ADP + phosphate <-> ATP + L-aspartate(1-) + 5-amino-1-(5-phosphonato-D-ribosyl)imidazole-4-carboxylate  (intracellular)
   Genes: PARS_RS11125 or MetaCyc_GHGQ_2229_MONOMER
   KEGG R04591

53. 5-carboxyamino-1-(5-phospho-D-ribosyl)imidazole carboxymutase, EC 5.4.99.18
   5-amino-1-(5-phosphonato-D-ribosyl)imidazole-4-carboxylate <-> 5-carboxylatoamino-1-(5-O-phosphonato-D-ribosyl)imidazole(3-)  (intracellular)
   Genes: purE
   KEGG R07405

54. ATP:ADP phosphatransferase, EC 2.4.2.12, 2.7.4.6, 3.6.4.10
   ATP + ADP <-> ATP + ADP  (intracellular)
   Genes: PARS_RS03300 or pyk
   KEGG R00124

55. ATP:AMP phosphotransferase, EC 2.7.4.3
   AMP + ATP <-> 2 ADP  (intracellular)
   Genes: PARS_RS06700 or PARS_RS09240 or MetaCyc_GHGQ_2015_MONOMER or MetaCyc_GHGQ_1854_MONOMER
   KEGG R00127

56. ATP:IDP phosphotransferase, EC 2.7.4.6
   H(+) + ATP + IDP <-> ITP(3-) + ADP  (intracellular)
   Genes: PARS_RS03300
   KEGG R00722

57. ATP:dIDP phosphotransferase, EC 2.7.4.6
   dIDP + ATP <-> dITP + ADP  (intracellular)
   Genes: PARS_RS03300
   KEGG R03530

58. ATP phosphohydrolase, EC 3.6.3.6
   H2O + ATP <-> H(+) + ADP + phosphate  (intracellular)
   Genes: PARS_RS08670 or PARS_RS00090 or PARS_RS00095 or PARS_RS00100 or PARS_RS01215 or PARS_RS03855 or PARS_RS11740 or PARS_RS11745 or PARS_RS11750 or MetaCyc_GHGQ_1679_MONOMER or MetaCyc_GHGQ_2383_MONOMER or MetaCyc_GHGQ_385_MONOMER or MetaCyc_GHGQ_505_MONOMER or MetaCyc_GHGQ_743_MONOMER or MetaCyc_GHGQ_992_MONOMER or MetaCyc_GHGQ_1066_MONOMER or MetaCyc_GHGQ_1191_MONOMER or MetaCyc_GHGQ_1206_MONOMER or MetaCyc_GHGQ_1209_MONOMER or MetaCyc_GHGQ_1401_MONOMER or MetaCyc_GHGQ_1943_MONOMER
   KEGG R00086

59. ATP:adenosine 5'-phosphotransferase, EC 2.7.1.20, 2.7.1.74
   H(+) + AMP + ADP <-> adenosine + ATP  (intracellular)
   Genes: surE or surE
   KEGG R00185

60. Adenosine 5'-monophosphate phosphohydrolase, EC 3.1.3.1, 3.1.3.2, 3.1.3.31, 3.1.3.5, 3.1.3.6, 3.6.1.11, 3.6.1.5, 3.6.1.9
   adenosine + phosphate <-> AMP + H2O  (intracellular)
   Genes: surE or surE
   KEGG R00183

61. Adenosine:phosphate alpha-D-ribosyltransferase, EC 2.4.2.1, 2.4.2.28
   adenosine + phosphate <-> adenine + alpha-D-ribose 1-phosphate(2-)  (intracellular)
   Genes: MetaCyc_GHGQ_1615_MONOMER
   KEGG R01561

Genes: pyk, PARS_RS03300, PARS_RS02590, ppsA, MetaCyc_GHGQ_63_MONOMER, PARS_RS06800, MetaCyc_GHGQ_1363_MONOMER, PARS_RS08430, PARS_RS11040, PARS_RS11105, MetaCyc_GHGQ_2212_MONOMER, MetaCyc_GHGQ_2225_MONOMER, purD, MetaCyc_GHGQ_2224_MONOMER, purN, PARS_RS11110, MetaCyc_GHGQ_2226_MONOMER, purB, MetaCyc_GHGQ_162_MONOMER, PARS_RS11125, MetaCyc_GHGQ_2229_MONOMER, cyaB, MetaCyc_GHGQ_75_MONOMER, PARS_RS08610, PARS_RS08830, PARS_RS09220, PARS_RS10405, spt4, PARS_RS11315, PARS_RS11755, PARS_RS11760, rpoA1, rpoA2, PARS_RS11790, PARS_RS11810, PARS_RS09040, PARS_RS09330, PARS_RS04040, PARS_RS09510, PARS_RS09695, MetaCyc_GHGQ_657_MONOMER, MetaCyc_GHGQ_1690_MONOMER, PARS_RS06700, PARS_RS09240, MetaCyc_GHGQ_2015_MONOMER, MetaCyc_GHGQ_1854_MONOMER, PARS_RS00825, MetaCyc_GHGQ_163_MONOMER, surE, PARS_RS10675, MetaCyc_GHGQ_2139_MONOMER, guaA, MetaCyc_GHGQ_228_MONOMER, MetaCyc_GHGQ_1796_MONOMER, sat, MetaCyc_GHGQ_1253_MONOMER, cysC, MetaCyc_GHGQ_347_MONOMER, purL, purQ, MetaCyc_GHGQ_2213_MONOMER, MetaCyc_GHGQ_2217_MONOMER, PARS_RS07900, PARS_RS02630, PARS_RS04200, PARS_RS08670, PARS_RS00090, PARS_RS00095, PARS_RS00100, PARS_RS01215, PARS_RS03855, PARS_RS11740, PARS_RS11745, PARS_RS11750, MetaCyc_GHGQ_1679_MONOMER, MetaCyc_GHGQ_2383_MONOMER, MetaCyc_GHGQ_385_MONOMER, MetaCyc_GHGQ_505_MONOMER, MetaCyc_GHGQ_743_MONOMER, MetaCyc_GHGQ_992_MONOMER, MetaCyc_GHGQ_1066_MONOMER, MetaCyc_GHGQ_1191_MONOMER, MetaCyc_GHGQ_1206_MONOMER, MetaCyc_GHGQ_1209_MONOMER, MetaCyc_GHGQ_1401_MONOMER, MetaCyc_GHGQ_1943_MONOMER, PARS_RS11465, PARS_RS11480, MetaCyc_GHGQ_2299_MONOMER, MetaCyc_GHGQ_2302_MONOMER, arcC, MetaCyc_GHGQ_663_MONOMER, PARS_RS11030, purE, MetaCyc_GHGQ_2209_MONOMER, MetaCyc_GHGQ_2210_MONOMER, MetaCyc_GHGQ_1769_MONOMER, MetaCyc_GHGQ_1378_MONOMER, MetaCyc_GHGQ_1615_MONOMER